Organism: Hanseniaspora opuntiae. Proteins placed by automatic annotation (unreviewed entries).

Member: glycine hydroxymethyltransferase (EC 2.1.2.1). Genes: AWRI3578_g3344 (A0A1E5R600), AWRI3578_g1157 (A0A1E5RRU2)
  (6R)-5,10-methylene-5,6,7,8-tetrahydrofolate + glycine + H2O = (6S)-5,6,7,8-tetrahydrofolate + L-serine [RHEA:15481]
Member: methylenetetrahydrofolate dehydrogenase (NADP(+)) (EC 1.5.1.5); methenyltetrahydrofolate cyclohydrolase (EC 3.5.4.9); formate--tetrahydrofolate ligase (EC 6.3.4.3). Genes: AWRI3578_g2898 (A0A1E5R9I5)
  (6R)-5,10-methylene-5,6,7,8-tetrahydrofolate + NADP(+) = (6R)-5,10-methenyltetrahydrofolate + NADPH [RHEA:22812]
  (6R)-5,10-methenyltetrahydrofolate + H2O = (6R)-10-formyltetrahydrofolate + H(+) [RHEA:23700]
  (6S)-5,6,7,8-tetrahydrofolate + formate + ATP = (6R)-10-formyltetrahydrofolate + ADP + phosphate [RHEA:20221]
Member: methenyltetrahydrofolate cyclohydrolase (EC 3.5.4.9); methylenetetrahydrofolate dehydrogenase (NADP(+)) (EC 1.5.1.5); formate--tetrahydrofolate ligase (EC 6.3.4.3). Genes: AWRI3578_g3437 (A0A1E5R6J9)
  (6R)-5,10-methenyltetrahydrofolate + H2O = (6R)-10-formyltetrahydrofolate + H(+) [RHEA:23700]
  (6R)-5,10-methylene-5,6,7,8-tetrahydrofolate + NADP(+) = (6R)-5,10-methenyltetrahydrofolate + NADPH [RHEA:22812]
  (6S)-5,6,7,8-tetrahydrofolate + formate + ATP = (6R)-10-formyltetrahydrofolate + ADP + phosphate [RHEA:20221]
Other members. Genes: AWRI3578_g3824 (A0A1E5R2S2), AWRI3578_g1609 (A0A1E5RMJ6)

Pathway: tetrahydrofolate interconversion (one-carbon metabolism) in Hanseniaspora opuntiae.
